Organism: Crocodylus porosus. Proteins placed by automatic annotation (unreviewed entries).

Sub-pathway: glutaryl-CoA from L-lysine
Step 1 of 6: saccharopine dehydrogenase (NADP(+), L-lysine-forming) (EC 1.5.1.8); saccharopine dehydrogenase (NAD(+), L-glutamate-forming) (EC 1.5.1.9). Genes: AASS (A0A7M4FXM7)
  L-saccharopine + NADP(+) + H2O = L-lysine + 2-oxoglutarate + NADPH + H(+) [RHEA:19373]
  L-saccharopine + NAD(+) + H2O = (S)-2-amino-6-oxohexanoate + L-glutamate + NADH + H(+) [RHEA:24520]
Step 1 of 6: saccharopine dehydrogenase (NAD(+), L-glutamate-forming) (EC 1.5.1.9); saccharopine dehydrogenase (NADP(+), L-lysine-forming) (EC 1.5.1.8). Genes: AASS (A0A7M4EW29)
  L-saccharopine + NAD(+) + H2O = (S)-2-amino-6-oxohexanoate + L-glutamate + NADH + H(+) [RHEA:24520]
  L-saccharopine + NADP(+) + H2O = L-lysine + 2-oxoglutarate + NADPH + H(+) [RHEA:19373]

Not placed at a step:
Other members. Genes: DLST (A0A7M4E9Z4)

Pathway: L-lysine degradation via saccharopine pathway (amino-acid degradation) in Crocodylus porosus.
